Pathway: O-Antigen nucleotide sugar biosynthesis - Anaerohalosphaera lusitana
KEGG pathway alus00541
Organism: Anaerohalosphaera lusitana (Prokaryotes > Bacteria > Planctomycetota > Anaerohalosphaera)
The steps and any description are KEGG's general ones. This genome's genes are matched to them by orthology.
Class: Metabolism > Glycan biosynthesis and metabolism

## CMP-KDO biosynthesis, ribulose-5P => CMP-KDO (module M00063, complete in this genome)
1) D-Ribulose 5-phosphate <=> D-Arabinose 5-phosphate. D-Arabinose 5-phosphate <=> D-Ribulose 5-phosphate (R01530, EC 5.3.1.13). Catalysed by arabinose-5-phosphate isomerase: kdsD (STSP2_02058).
2) D-Arabinose 5-phosphate => 3-Deoxy-D-manno-octulosonate 8-phosphate. 3-Deoxy-D-manno-octulosonate 8-phosphate + Orthophosphate <=> Phosphoenolpyruvate + D-Arabinose 5-phosphate + H2O (R03254, EC 2.5.1.55). Catalysed by 2-dehydro-3-deoxyphosphooctonate aldolase (KDO 8-P synthase): kdsA (STSP2_01460).
3) 3-Deoxy-D-manno-octulosonate 8-phosphate => 3-Deoxy-D-manno-octulosonate. 3-Deoxy-D-manno-octulosonate 8-phosphate + H2O <=> 3-Deoxy-D-manno-octulosonate + Orthophosphate (R03350, EC 3.1.3.45). Catalysed by 3-deoxy-D-manno-octulosonate 8-phosphate phosphatase (KDO 8-P phosphatase): kdsC (STSP2_02059).
4) 3-Deoxy-D-manno-octulosonate => CMP-3-deoxy-D-manno-octulosonate. CTP + 3-Deoxy-D-manno-octulosonate <=> Diphosphate + CMP-3-deoxy-D-manno-octulosonate (R03351, EC 2.7.7.38). Catalysed by 3-deoxy-manno-octulosonate cytidylyltransferase (CMP-KDO synthetase): kpsU (STSP2_01778).

## dTDP-L-Rha biosynthesis, Glc-1P => dTDP-L-Rha (module M00793, complete in this genome)
1) D-Glucose 1-phosphate => dTDP-glucose. dTTP + D-Glucose 1-phosphate <=> Diphosphate + dTDP-glucose (R02328, EC 2.7.7.24). Catalysed by glucose-1-phosphate thymidylyltransferase: rmlA (STSP2_02622).
2) dTDP-glucose => dTDP-4-oxo-6-deoxy-D-glucose. dTDP-glucose <=> dTDP-4-oxo-6-deoxy-D-glucose + H2O (R06513, EC 4.2.1.46). Catalysed by dTDP-glucose 4,6-dehydratase: rfbB_2 (STSP2_02240).
3) dTDP-4-oxo-6-deoxy-D-glucose <=> dTDP-4-dehydro-beta-L-rhamnose (R06514, EC 5.1.3.13). Catalysed by dTDP-4-dehydrorhamnose 3,5-epimerase: STSP2_02621.
4) dTDP-4-dehydro-beta-L-rhamnose => dTDP-L-rhamnose. dTDP-L-rhamnose + NADP+ <=> dTDP-4-dehydro-beta-L-rhamnose + NADPH + H+ (R02777, EC 1.1.1.133). Catalysed by dTDP-4-dehydrorhamnose reductase: rmlD (STSP2_02620).

## UDP-GalNAcA biosynthesis, UDP-GlcNAc => UDP-GalNAcA (module M01036, complete in this genome)
1) UDP-N-acetyl-alpha-D-glucosamine => UDP-N-acetyl-2-amino-2-deoxy-D-glucuronate. UDP-N-acetyl-alpha-D-glucosamine + 2 NAD+ + H2O <=> UDP-N-acetyl-2-amino-2-deoxy-D-glucuronate + 2 NADH + 2 H+ (R00421, EC 1.1.1.136). Catalysed by UDP-N-acetyl-D-glucosamine/UDP-N-acetyl-D-galactosamine dehydrogenase: wbpA_1 (STSP2_01484); UDP-N-acetyl-D-glucosamine dehydrogenase: wbpA_2 (STSP2_03546).
2) UDP-N-acetyl-2-amino-2-deoxy-D-glucuronate <=> UDP-N-acetyl-D-galactosaminuronic acid (R08706, EC 5.1.3.45). Catalysed by UDP-N-acetylglucosamine/UDP-N-acetyl-alpha-D-glucosaminouronate 4-epimerase: STSP2_02897.
3) From the substrate of step 1: UDP-N-acetyl-alpha-D-glucosamine <=> UDP-N-acetyl-D-galactosamine (R00418, EC 5.1.3.7). Catalysed by UDP-N-acetylglucosamine/UDP-N-acetyl-alpha-D-glucosaminouronate 4-epimerase: STSP2_02897.
4) UDP-N-acetyl-D-galactosamine => UDP-N-acetyl-D-galactosaminuronic acid. UDP-N-acetyl-D-galactosamine + 2 NAD+ + H2O <=> UDP-N-acetyl-D-galactosaminuronic acid + 2 NADH + 2 H+ (R06894, EC 1.1.1.-). Catalysed by UDP-N-acetyl-D-glucosamine/UDP-N-acetyl-D-galactosamine dehydrogenase: wbpA_1.

## ADP-LDmanHep biosynthesis, sedoheptulose-7P => ADP-LDmanHep (module M00064, partly present)
1) Sedoheptulose 7-phosphate <=> D-glycero-beta-D-manno-Heptose 7-phosphate (R05645, EC 5.3.1.28). Catalysed by D-sedoheptulose 7-phosphate isomerase: gmhA (STSP2_02539).
2) D-glycero-beta-D-manno-Heptose 7-phosphate => D-glycero-beta-D-manno-Heptose 1,7-bisphosphate. ATP + D-glycero-beta-D-manno-Heptose 7-phosphate <=> ADP + D-glycero-beta-D-manno-Heptose 1,7-bisphosphate (R05646, EC 2.7.1.167). Catalysed by D-beta-D-heptose 7-phosphate kinase / D-beta-D-heptose 1-phosphate adenosyltransferase: hldE_2 (STSP2_02128).
3) D-glycero-beta-D-manno-Heptose 1,7-bisphosphate => D-glycero-beta-D-manno-Heptose 1-phosphate. Reaction R05647. No gene is listed for this step.
4) D-glycero-beta-D-manno-Heptose 1-phosphate => ADP-D-glycero-beta-D-manno-heptose. ATP + D-glycero-beta-D-manno-Heptose 1-phosphate <=> Diphosphate + ADP-D-glycero-beta-D-manno-heptose (R05644, EC 2.7.7.70). Catalysed by D-beta-D-heptose 7-phosphate kinase / D-beta-D-heptose 1-phosphate adenosyltransferase: hldE_2.
5) ADP-D-glycero-beta-D-manno-heptose <=> ADP-L-glycero-beta-D-manno-heptose (R05176, EC 5.1.3.20). Catalysed by ADP-L-glycero-D-manno-heptose 6-epimerase: hldD (STSP2_00546).

## UDP-ManNAc3NAcA biosynthesis, UDP-GlcNAc => UDP-ManNAc3NAcA (module M01035, partly present)
1) UDP-N-acetyl-alpha-D-glucosamine => UDP-N-acetyl-2-amino-2-deoxy-D-glucuronate. Reaction R00421 (wbpA_1, wbpA_2), as in step 1 of module M01036.
2) UDP-N-acetyl-2-amino-2-deoxy-D-glucuronate => UDP-2-acetamido-2-deoxy-alpha-D-ribo-hex-3-uluronate. UDP-N-acetyl-2-amino-2-deoxy-D-glucuronate + NAD+ <=> UDP-2-acetamido-2-deoxy-alpha-D-ribo-hex-3-uluronate + NADH + H+ (R10140, EC 1.1.1.335). Catalysed by UDP-N-acetyl-2-amino-2-deoxyglucuronate dehydrogenase: wbpB (STSP2_02795).
3) UDP-2-acetamido-2-deoxy-alpha-D-ribo-hex-3-uluronate => UDP-2-acetamido-3-amino-2,3-dideoxy-alpha-D-glucuronate. Reaction R10141. No gene is listed for this step.
4) UDP-2-acetamido-3-amino-2,3-dideoxy-alpha-D-glucuronate => UDP-2,3-diacetamido-2,3-dideoxy-alpha-D-glucuronate. Acetyl-CoA + UDP-2-acetamido-3-amino-2,3-dideoxy-alpha-D-glucuronate <=> CoA + UDP-2,3-diacetamido-2,3-dideoxy-alpha-D-glucuronate (R10100, EC 2.3.1.201). Catalysed by UDP-2-acetamido-3-amino-2,3-dideoxy-glucuronate N-acetyltransferase: wbpD (STSP2_02796).
5) UDP-2,3-diacetamido-2,3-dideoxy-alpha-D-glucuronate => UDP-2,3-diacetamido-2,3-dideoxy-alpha-D-mannuronate. Reaction R09600. No gene is listed for this step.

## Further reactions
* UDP-glucose => UDP-glucuronate. UDP-glucose + H2O + 2 NAD+ <=> UDP-glucuronate + 2 NADH + 2 H+ (R00286, EC 1.1.1.22). Catalysed by UDPglucose 6-dehydrogenase: tuaD_1 (STSP2_01495), tuaD_2 (STSP2_03548).
* D-Glucose 1-phosphate <=> CDP-glucose. CTP + D-Glucose 1-phosphate <=> Diphosphate + CDP-glucose (R00956, EC 2.7.7.33). Catalysed by glucose-1-phosphate cytidylyltransferase: rfbF (STSP2_02629).
* Sedoheptulose 7-phosphate <=> D-glycero-alpha-D-manno-Heptose 7-phosphate (R09769, EC 5.3.1.28). Catalysed by D-sedoheptulose 7-phosphate isomerase: gmhA.
* UDP-N-acetyl-alpha-D-glucosamine <=> UDP-N-acetyl-D-mannosamine (R00420, EC 5.1.3.14). Catalysed by UDP-N-acetylglucosamine 2-epimerase (non-hydrolysing): wbpI (STSP2_01494).
* D-Mannose 1-phosphate <=> GDP-mannose. GTP + D-Mannose 1-phosphate <=> Diphosphate + GDP-mannose (R00885, EC 2.7.7.13). Catalysed by mannose-1-phosphate guanylyltransferase: rfbM (STSP2_02038).
* N-Acetylneuraminate => N-Acetyl-D-mannosamine. N-Acetylneuraminate <=> N-Acetyl-D-mannosamine + Pyruvate (R01811, EC 4.1.3.3). Catalysed by N-acetylneuraminate lyase: nanA (STSP2_01851).
* N-Acetyl-alpha-D-glucosamine 1-phosphate => UDP-N-acetyl-alpha-D-glucosamine. UTP + N-Acetyl-alpha-D-glucosamine 1-phosphate <=> Diphosphate + UDP-N-acetyl-alpha-D-glucosamine (R00416, EC 2.7.7.23). Catalysed by UDP-N-acetylglucosamine/UDP-N-acetylgalactosamine diphosphorylase: STSP2_01535; bifunctional UDP-N-acetylglucosamine pyrophosphorylase / glucosamine-1-phosphate N-acetyltransferase: glmU (STSP2_00468).

## Modules complete in this genome
* CMP-KDO biosynthesis, ribulose-5P => CMP-KDO (M00063)
* dTDP-L-Rha biosynthesis, Glc-1P => dTDP-L-Rha (M00793)
* UDP-GalNAcA biosynthesis, UDP-GlcNAc => UDP-GalNAcA (M01036)
